Organism: Allium sativum
Source: MapMan bin assignment (PLAZA 5.0)

Genes assigned to this bin (1):
- Asa7G03097

MapMan bin: Protein biosynthesis > organelle machinery > mitochondrial ribosome > large ribosomal subunit proteome > component mtRPL2-N-terminal
Identifier: 17.7.1.1.2
Parent bin: Protein biosynthesis > organelle machinery > mitochondrial ribosome > large ribosomal subunit proteome
